Purine synthesis in Atopobium vaginae CMW7778A
Subsystem of AGORA2 Atopobium vaginae CMW7778A, a genome-scale metabolic model of Atopobium vaginae CMW7778A, version 2.01. It holds 11 reactions and 12 genes.

- N6-(1,2-Dicarboxyethyl)-AMP ⇌ AMP + Fumarate in the cytosol. adenylsuccinate lyase (EC 4.3.2.2), encoded by HMPREF3232_RS05965.
- (S)-2-[5-Amino-1-(5-phospho-D-ribosyl)imidazole-4-carboxamido]succinate ⇌ 5-Amino-1-(5-Phospho-D-ribosyl)imidazole-4-carboxamide + Fumarate in the cytosol. adenylosuccinate lyase (EC 4.3.2.2), encoded by HMPREF3232_RS05965.
- 10-Formyltetrahydrofolate + 5-Amino-1-(5-Phospho-D-ribosyl)imidazole-4-carboxamide ⇌ 5-Formamido-1-(5-phospho-D-ribosyl)imidazole-4-carboxamide + 5,6,7,8-Tetrahydrofolate in the cytosol. Phosphoribosylaminoimidazolecarboxamide Formyltransferase (EC 2.1.2.3), encoded by HMPREF3232_RS04890 and HMPREF3232_RS04890.
- H2O + IMP ⇌ 5-Formamido-1-(5-phospho-D-ribosyl)imidazole-4-carboxamide in the cytosol. IMP Cyclohydrolase (EC 2.1.2.3, 3.5.4.10), encoded by HMPREF3232_RS04890 and HMPREF3232_RS04890.
- L-glutamine + H2O + 5-Phospho-alpha-D-ribose 1-diphosphate → L-glutamate + Diphosphate + 5-Phospho-beta-D-ribosylamine in the cytosol. Glutamine Phosphoribosyldiphosphate Amidotransferase (EC 2.4.2.14), encoded by HMPREF3232_RS04335.
- ATP + Glycine + 5-Phospho-beta-D-ribosylamine → ADP + N1-(5-Phospho-D-ribosyl)glycinamide + H+ + phosphate in the cytosol. phosphoribosylglycinamide synthetase (EC 6.3.4.13), encoded by HMPREF3232_RS04320.
- 10-Formyltetrahydrofolate + N1-(5-Phospho-D-ribosyl)glycinamide → N2-Formyl-N1-(5-phospho-D-ribosyl)glycinamide + H+ + 5,6,7,8-Tetrahydrofolate in the cytosol. phosphoribosylglycinamide formyltransferase, irreversible (EC 2.1.2.2), encoded by HMPREF3232_RS04325.
- ATP + N2-Formyl-N1-(5-phospho-D-ribosyl)glycinamide + L-glutamine + H2O → ADP + 2-(Formamido)-N1-(5-phospho-D-ribosyl)acetamidine + L-glutamate + H+ + phosphate in the cytosol. Phosphoribosylformylglycinamidine Synthase (EC 6.3.5.3), encoded by HMPREF3232_RS04350 and HMPREF3232_RS04345 and HMPREF3232_RS04340.
- ATP + 2-(Formamido)-N1-(5-phospho-D-ribosyl)acetamidine → ADP + 5-amino-1-(5-phospho-D-ribosyl)imidazole + 2 H+ + phosphate in the cytosol. phosphoribosylaminoimidazole synthase (EC 6.3.3.1), encoded by HMPREF3232_RS04330.
- 5-amino-1-(5-phospho-D-ribosyl)imidazole + ATP + Bicarbonate → 5-amino-1-(5-phospho-D-ribosyl)imidazole-4-carboxylate + ADP + H+ + phosphate in the cytosol. Phosphoribosylaminoimidazole carboxylase (EC 4.1.1.21), encoded by HMPREF3232_RS04365 and HMPREF3232_RS04360.
- 5-amino-1-(5-phospho-D-ribosyl)imidazole-4-carboxylate + L-aspartate + ATP → (S)-2-[5-Amino-1-(5-phospho-D-ribosyl)imidazole-4-carboxamido]succinate + ADP + H+ + phosphate in the cytosol. phosphoribosylaminoimidazolesuccinocarboxamide synthase (EC 6.3.2.6), encoded by HMPREF3232_RS04355.